MapMan bin: Chromatin organisation > nucleosome remodeling > SWR1 chromatin remodeling complex > component SWC2
Species: Oryza brachyantha
Database: MapMan bin assignment (PLAZA 5.0)
Identifier: 12.4.4.2
Parent bin: Chromatin organisation > nucleosome remodeling > SWR1 chromatin remodeling complex

Genes assigned to this bin (1):
- LOC102705739 (SWR1 complex subunit 2)
